# Nicotinate and nicotinamide metabolism - Candidatus Nitronauta litoralis
KEGG pathway nli00760
Organism: Candidatus Nitronauta litoralis (Prokaryotes > Bacteria > Nitrospinota > Nitronauta)
The steps and any description are KEGG's general ones. This genome's genes are matched to them by orthology.
Only part of this genome's gene assignments is listed here.
Class: Metabolism > Metabolism of cofactors and vitamins

NAD biosynthesis, aspartate => quinolinate => NAD (module M00115, complete in this genome):
1. L-Aspartate => Iminoaspartate. L-Aspartate + Oxygen <=> Iminoaspartate + Hydrogen peroxide (R00481, EC 1.4.3.16). Catalysed by L-aspartate oxidase: nadB (G3M70_09500).
2. Iminoaspartate => Quinolinate. Quinolinate + 2 H2O + Orthophosphate <=> Iminoaspartate + Glycerone phosphate (R04292, EC 2.5.1.72). Catalysed by quinolinate synthase: nadA (G3M70_02770).
3. Quinolinate => Nicotinate D-ribonucleotide. Nicotinate D-ribonucleotide + Diphosphate + CO2 <=> Quinolinate + 5-Phospho-alpha-D-ribose 1-diphosphate (R03348, EC 2.4.2.19). Catalysed by nicotinate-nucleotide pyrophosphorylase (carboxylating): nadC (G3M70_16510).
4. Nicotinate D-ribonucleotide <=> Deamino-NAD+. ATP + Nicotinate D-ribonucleotide <=> Diphosphate + Deamino-NAD+ (R03005, EC 2.7.7.18). Catalysed by nicotinate-nucleotide adenylyltransferase: nadD (G3M70_09470).
5. Deamino-NAD+ => NAD+. ATP + Deamino-NAD+ + L-Glutamine + H2O <=> AMP + Diphosphate + NAD+ + L-Glutamate (R00257, EC 6.3.5.1). Catalysed by NAD+ synthase (glutamine-hydrolysing): G3M70_09995.

Further reactions:
* Nicotinate D-ribonucleotide => Nicotinate D-ribonucleoside. Nicotinate D-ribonucleotide + H2O <=> Nicotinate D-ribonucleoside + Orthophosphate (R03346, EC 3.1.3.5). Catalysed by 5'/3'-nucleotidase: surE (G3M70_12580).
* Deamino-NAD+ => Nicotinate D-ribonucleotide. Deamino-NAD+ + H2O <=> AMP + Nicotinate D-ribonucleotide (R03004, EC 3.6.1.9). Catalysed by nucleoside triphosphate diphosphatase: mazG (G3M70_12445).
* NAD+ => Nicotinamide D-ribonucleotide. NAD+ + H2O <=> AMP + Nicotinamide D-ribonucleotide (R00103, EC 3.6.1.9). Catalysed by nucleoside triphosphate diphosphatase: mazG.
* Nicotinamide D-ribonucleotide <=> NAD+. ATP + Nicotinamide D-ribonucleotide <=> Diphosphate + NAD+ (R00137, EC 2.7.7.18). Catalysed by nicotinate-nucleotide adenylyltransferase: nadD.
* NAD+ => NADP+. ATP + NAD+ <=> ADP + NADP+ (R00104, EC 2.7.1.23). Catalysed by NAD+ kinase: G3M70_07990.
* NAD+ <=> NADP+. NADPH + NAD+ + H+ <=> NADP+ + NADH + H+ (R13176, EC 7.1.1.1). Catalysed by proton-translocating NAD(P)+ transhydrogenase subunit alpha: G3M70_04070; proton-translocating NAD(P)+ transhydrogenase subunit beta: pntB (G3M70_04065).
* Nicotinamide D-ribonucleotide => Nicotinamide-beta-riboside. Nicotinamide D-ribonucleotide + H2O <=> Nicotinamide-beta-riboside + Orthophosphate (R02323, EC 3.1.3.5). Catalysed by 5'/3'-nucleotidase: surE.

Modules complete in this genome:
* NAD biosynthesis, aspartate => quinolinate => NAD (M00115)
